Organism: Actinocatenispora thailandica. Proteins placed by automatic annotation (unreviewed entries).

Sub-pathway: L-kynurenine from L-tryptophan
Step 1 of 2: tryptophan 2,3-dioxygenase (EC 1.13.11.11). Genes: kynA (Athai_08530, A0A7R7DKS6)
  L-tryptophan + O2 = N-formyl-L-kynurenine [RHEA:24536]

Pathway: L-tryptophan degradation via kynurenine pathway (amino-acid degradation) in Actinocatenispora thailandica.
